2-deoxy-D-ribose 1-phosphate degradation in Calidifontibacillus erzurumensis

Class: Carbohydrate degradation. Proteins placed by automatic annotation (unreviewed entries).

Sub-pathway: D-glyceraldehyde 3-phosphate and acetaldehyde from 2-deoxy-alpha-D-ribose 1-phosphate
Step 2 of 2: deoxyribose-phosphate aldolase (EC 4.1.2.4). Genes: deoC (HR057_00705, A0A8J8GE91)
  2-deoxy-D-ribose 5-phosphate = D-glyceraldehyde 3-phosphate + acetaldehyde [RHEA:12821]
